Target: RFX8
Organism: Homo sapiens
Evidence: text mining, prediction, high-throughput screens or automatic expansion of pathway diagrams; not curated as such by hand
Identifier: Q6ZV50
Protein name: DNA-binding protein RFX8

Text-mined or predicted regulation:
Transcription factors without a cited paper, each regulates transcription of RFX8: CEBPA, CTCF, EGR1, ESR1, ETS1, FOS, FOXA1, GATA2, GATA3, HNF4A, MITF, STAT1, TAL1, TFAP2C, TP53 [PAZAR, DoRothEA confidence D]

Intercellular roles and location: intracellular